Solute transport > carrier-mediated transport > MFS superfamily > molybdate anion transporter (MOT2)
Beta vulgaris subsp. vulgaris, MapMan bin assignment (MapMan store resource 534)

Identifier: 24.2.2.15
Parent bin: Solute transport > carrier-mediated transport > MFS superfamily

Genes assigned to this bin (3):
- bv3_051420_ggdn
- bv5_103750_ysiz
- bv6_127800_chpr
